# Predicted complex PPP1R1A-SPEM1-TNN
Organism: Homo sapiens
Complex Portal accession: CPX-12201

Components:
- PPP1R1A (Protein phosphatase 1 regulatory subunit 1A, UniProt Q13522)
- SPEM1 (Spermatid maturation protein 1, UniProt Q8N4L4)
- TNN (Tenascin-N, UniProt Q9UQP3)

hu.MAP: huMAP3_13919.1
Evidence: machine learning method evidence used in automatic assertion (ECO:0008004)